Ligand: SFTPA2
Organism: Pan troglodytes

Receptors in cell-cell communication lists:
1. TLR2 (Toll-like receptor 2): listed by ConnectomeDB2025; inferred from the human pair; PMID 11724772